7,8-dihydroneopterin triphosphate biosynthesis in Rugamonas rubra

Class: Cofactor biosynthesis. Proteins placed by automatic annotation (unreviewed entries).

Sub-pathway: 7,8-dihydroneopterin triphosphate from GTP
Step 1 of 1: GTP cyclohydrolase I (EC 3.5.4.16). Genes: folE (SAMN02982985_05373, A0A1I4TVT3)
  GTP + H2O = 7,8-dihydroneopterin 3'-triphosphate + formate + H(+) [RHEA:17473]
